Cell wall organisation > lignin > monolignol conjugation and polymerization > lignin laccase
Avicennia marina, MapMan bin assignment (PLAZA 5.0)

Identifier: 21.6.2.2
Parent bin: Cell wall organisation > lignin > monolignol conjugation and polymerization

Genes assigned to this bin (6):
MSTRG.21202, MSTRG.5651, MSTRG.10230, MSTRG.5593, MSTRG.10252, MSTRG.8308
